A KEGG organism pathway
Organism: Candidatus Brocadia sp. Ega_18-Q3-R5-49_MAXAC.112v2 (Prokaryotes > Bacteria > Planctomycetota > Brocadia)
Derived from the reference map by orthology, which does not show that the pathway is active here.

## Reaction sequence 1
(1) D-Glucose 1-phosphate => dTDP-glucose. dTTP + D-Glucose 1-phosphate <=> Diphosphate + dTDP-glucose (R02328, EC 2.7.7.24). Catalysed by glucose-1-phosphate thymidylyltransferase: rfbA (IPI25_13025); UDP-N-acetylglucosamine diphosphorylase / glucose-1-phosphate thymidylyltransferase / UDP-N-acetylgalactosamine diphosphorylase / glucosamine-1-phosphate N-acetyltransferase / galactosamine-1-phosphate N-acetyltransferase: IPI25_07910.
(2) dTDP-glucose => dTDP-4-oxo-6-deoxy-D-glucose. dTDP-glucose <=> dTDP-4-oxo-6-deoxy-D-glucose + H2O (R06513, EC 4.2.1.46). Catalysed by dTDP-glucose 4,6-dehydratase: rfbB (IPI25_04365), IPI25_11245.
(3) dTDP-4-oxo-6-deoxy-D-glucose <=> dTDP-4-dehydro-beta-L-rhamnose (R06514, EC 5.1.3.13). Catalysed by dTDP-4-dehydrorhamnose 3,5-epimerase: rfbC (IPI25_05935), rfbC (IPI25_13020).
(4) dTDP-4-dehydro-beta-L-rhamnose => dTDP-L-rhamnose. dTDP-L-rhamnose + NADP+ <=> dTDP-4-dehydro-beta-L-rhamnose + NADPH + H+ (R02777, EC 1.1.1.133). Catalysed by dTDP-4-dehydrorhamnose reductase: IPI25_00890, IPI25_12995, rfbD (IPI25_14450).

## Other genes on the map
IPI25_01105: NAD(P)-dependent oxidoreductase
IPI25_05920: dTDP-glucose pyrophosphorylase

Name of this pathway: Polyketide sugar unit biosynthesis - Candidatus Brocadia sp. Ega_18-Q3-R5-49_MAXAC.112v2
KEGG pathway broc00523
Class: Metabolism > Metabolism of terpenoids and polyketides

## Modules complete in this genome
dTDP-L-Rha biosynthesis, Glc-1P => dTDP-L-Rha (M00793)
